L-arginine biosynthesis in Micromonospora echinaurantiaca

Class: Amino-acid biosynthesis. Proteins placed by automatic annotation (unreviewed entries).

Sub-pathway: N(2)-acetyl-L-ornithine from L-glutamate
Step 1 of 4: amino-acid N-acetyltransferase (EC 2.3.1.1); glutamate N-acetyltransferase (EC 2.3.1.35). Genes: argJ (GA0070609_3554, A0A1C5IMJ4)
  L-glutamate + acetyl-CoA = N-acetyl-L-glutamate + CoA + H(+) [RHEA:24292]
  N(2)-acetyl-L-ornithine + L-glutamate = N-acetyl-L-glutamate + L-ornithine [RHEA:15349]
Step 2 of 4: acetylglutamate kinase (EC 2.7.2.8). Genes: argB (GA0070609_3553, A0A1C5IMK7)
  N-acetyl-L-glutamate + ATP = N-acetyl-L-glutamyl 5-phosphate + ADP [RHEA:14629]
Step 3 of 4: N-acetyl-gamma-glutamyl-phosphate reductase (EC 1.2.1.38). Genes: argC (GA0070609_3555, A0A1C5IP37)
  N-acetyl-L-glutamate 5-semialdehyde + phosphate + NADP(+) = N-acetyl-L-glutamyl 5-phosphate + NADPH + H(+) [RHEA:21588]
Step 4 of 4: acetylornithine transaminase (EC 2.6.1.11). Genes: argD (GA0070609_3552, A0A1C5IMH3)
  N(2)-acetyl-L-ornithine + 2-oxoglutarate = N-acetyl-L-glutamate 5-semialdehyde + L-glutamate [RHEA:18049]

Sub-pathway: carbamoyl phosphate from bicarbonate
Step 1 of 1: carbamoyl-phosphate synthase (glutamine-hydrolyzing) (EC 6.3.5.5). Genes: carA (GA0070609_3603, A0A1C5IPB6)
  hydrogencarbonate + L-glutamine + 2 ATP + H2O = carbamoyl phosphate + L-glutamate + 2 ADP + phosphate + 2 H(+) [RHEA:18633]
  L-glutamine + H2O = L-glutamate + NH4(+) [RHEA:15889]
Step 1 of 1: carbamoyl-phosphate synthase (glutamine-hydrolyzing) (EC 6.3.5.5); carbamoyl-phosphate synthase (ammonia) (EC 6.3.4.16). Genes: carB (GA0070609_3602, A0A1C5IQR9)
  hydrogencarbonate + L-glutamine + 2 ATP + H2O = carbamoyl phosphate + L-glutamate + 2 ADP + phosphate + 2 H(+) [RHEA:18633]
  hydrogencarbonate + NH4(+) + 2 ATP = carbamoyl phosphate + 2 ADP + phosphate + 2 H(+) [RHEA:18029]

Sub-pathway: L-arginine from L-ornithine and carbamoyl phosphate
Step 2 of 3: argininosuccinate synthase (EC 6.3.4.5). Genes: argG (GA0070609_3549, A0A1C5IMG6)
  L-citrulline + L-aspartate + ATP = 2-(N(omega)-L-arginino)succinate + AMP + diphosphate + H(+) [RHEA:10932]
Step 3 of 3: argininosuccinate lyase (EC 4.3.2.1). Genes: argH (GA0070609_3548, A0A1C5INX4)
  2-(N(omega)-L-arginino)succinate = fumarate + L-arginine [RHEA:24020]

Not placed at a step:
Other members. Genes: argR (GA0070609_3550, A0A1C5INC1)
